PpGpp biosynthesis in Embleya scabrispora

Class: Purine metabolism. Proteins placed by automatic annotation (unreviewed entries).

Sub-pathway: ppGpp from GTP
Step 1 of 2: GTP diphosphokinase (EC 2.7.6.5). Genes: B4N89_03690 (A0A1T3NTZ3)
  GTP + ATP = guanosine 3'-diphosphate 5'-triphosphate + AMP [RHEA:22088]
